Alanine, aspartate and glutamate metabolism - Segatella baroniae
KEGG pathway sbao00250
Organism: Segatella baroniae (Prokaryotes > Bacteria > Bacteroidota > Segatella)
Genes are placed on KEGG's reference pathway by orthology. The organism may not use every step.
Only part of this genome's gene assignments is listed here.
Class: Metabolism > Amino acid metabolism

Reactions
* L-Glutamate <=> Ammonia + 2-Oxoglutarate. L-Glutamate + NADP+ + H2O <=> 2-Oxoglutarate + Ammonia + NADPH + H+ (R00248, EC 1.4.1.13, 1.4.1.4). Catalysed by glutamate dehydrogenase (NADP+): L6469_01735; glutamate synthase (NADPH) large chain: gltB (L6469_09900).
* L-Glutamine + 2-Oxoglutarate => L-Glutamate. 2 L-Glutamate + NADP+ <=> L-Glutamine + 2-Oxoglutarate + NADPH + H+ (R00114, EC 1.4.1.13). Catalysed by glutamate synthase (NADPH) large chain: gltB.
* L-Glutamate => L-Glutamine. ATP + L-Glutamate + Ammonia <=> ADP + Orthophosphate + L-Glutamine (R00253, EC 6.3.1.2). Catalysed by glutamine synthetase: L6469_09785, L6469_09855.
* L-Glutamine => Ammonia + L-Glutamate. L-Glutamine + H2O <=> L-Glutamate + Ammonia (R00256, EC 6.3.5.5). Catalysed by carbamoyl-phosphate synthase large subunit: carB (L6469_02165), carB (L6469_13785); carbamoyl-phosphate synthase small subunit: carA (L6469_02160).
* L-Glutamine => Carbamoyl phosphate. 2 ATP + L-Glutamine + HCO3- + H2O <=> 2 ADP + Orthophosphate + L-Glutamate + Carbamoyl phosphate (R00575, EC 6.3.5.5). Catalysed by carbamoyl-phosphate synthase large subunit: carB; carbamoyl-phosphate synthase small subunit: carA.
* 2-Oxoglutaramate => 2-Oxoglutarate. 2-Oxoglutaramate + H2O <=> 2-Oxoglutarate + Ammonia (R00269, EC 3.5.1.3). Catalysed by omega-amidase: L6469_14675.
* L-Glutamine => D-Glucosamine 6-phosphate. L-Glutamine + D-Fructose 6-phosphate <=> L-Glutamate + D-Glucosamine 6-phosphate (R00768, EC 2.6.1.16). Catalysed by glutamine---fructose-6-phosphate transaminase (isomerizing): glmS (L6469_02150), glmS (L6469_11245), glmS (L6469_11395), glmS (L6469_14505).
* 2-Oxosuccinamate => Oxaloacetate. 2-Oxosuccinamate + H2O <=> Oxaloacetate + Ammonia (R00348, EC 3.5.1.3). Catalysed by omega-amidase: L6469_14675.
* L-Aspartate <=> Oxaloacetate. L-Aspartate + 2-Oxoglutarate <=> Oxaloacetate + L-Glutamate (R00355, EC 2.6.1.1). Catalysed by aspartate aminotransferase: L6469_04865, L6469_07745.
* L-Aspartate => Oxaloacetate. L-Aspartate + H2O + Oxygen <=> Oxaloacetate + Ammonia + Hydrogen peroxide (R00357, EC 1.4.3.16). Catalysed by L-aspartate oxidase: nadB (L6469_06470).
* L-Aspartate => L-Asparagine. ATP + L-Aspartate + Ammonia <=> AMP + Diphosphate + L-Asparagine (R00483, EC 6.3.1.1). Catalysed by aspartate--ammonia ligase: asnA (L6469_05840).
* L-Aspartate => Fumarate. L-Aspartate <=> Fumarate + Ammonia (R00490, EC 4.3.1.1). Catalysed by aspartate ammonia-lyase: aspA (L6469_12530).
* L-Aspartate <=> L-Asparagine. ATP + L-Aspartate + L-Glutamine + H2O <=> AMP + Diphosphate + L-Asparagine + L-Glutamate (R00578, EC 6.3.5.4). Catalysed by asparagine synthase (glutamine-hydrolysing): asnB (L6469_09885).
* N6-(1,2-Dicarboxyethyl)-AMP => Fumarate. N6-(1,2-Dicarboxyethyl)-AMP <=> Fumarate + AMP (R01083, EC 4.3.2.2). Catalysed by adenylosuccinate lyase: purB (L6469_06930).
* L-Aspartate => N-Carbamoyl-L-aspartate. Carbamoyl phosphate + L-Aspartate <=> Orthophosphate + N-Carbamoyl-L-aspartate (R01397, EC 2.1.3.2). Catalysed by aspartate carbamoyltransferase catalytic subunit: pyrB (L6469_01275).
* L-Aspartate => N-(L-Arginino)succinate. ATP + L-Citrulline + L-Aspartate <=> AMP + Diphosphate + N-(L-Arginino)succinate (R01954, EC 6.3.4.5). Catalysed by argininosuccinate synthase: L6469_08250.
* N-(L-Arginino)succinate => Fumarate. N-(L-Arginino)succinate <=> Fumarate + L-Arginine (R01086, EC 4.3.2.1). Catalysed by argininosuccinate lyase: argH (L6469_09455).
